BIN1: predicted functional interactions
Reactome functional interaction network. Organism: Homo sapiens.

BIN1 has a predicted functional interaction (classifier score) with DNM1 (0.91), E2F1 (0.91), MTM1 (0.91), SNAPIN (0.91).